Ubiquinone biosynthesis in Blastochloris sulfoviridis

Class: Cofactor biosynthesis. Proteins placed by automatic annotation (unreviewed entries).

Member: 4-hydroxybenzoate polyprenyltransferase (EC 2.5.1.39). Genes: ubiA (F1193_14380, A0A5M6HN20)
  all-trans-octaprenyl diphosphate + 4-hydroxybenzoate = 4-hydroxy-3-(all-trans-octaprenyl)benzoate + diphosphate [RHEA:27782]
Member: 2-methoxy-6-polyprenyl-1,4-benzoquinol methylase (EC 2.1.1.201); demethylmenaquinone methyltransferase (EC 2.1.1.163). Genes: ubiE (F1193_08020, A0A5M6I121), ubiE (F1193_02555, A0A5M6I4H1)
  a 2-methoxy-6-(all-trans-polyprenyl)benzene-1,4-diol + S-adenosyl-L-methionine = a 5-methoxy-2-methyl-3-(all-trans-polyprenyl)benzene-1,4-diol + S-adenosyl-L-homocysteine + H(+) [RHEA:28286]
  a 2-demethylmenaquinol + S-adenosyl-L-methionine = a menaquinol + S-adenosyl-L-homocysteine + H(+) [RHEA:42640]
Member: 3-demethylubiquinol 3-O-methyltransferase (EC 2.1.1.64); 2-polyprenyl-6-hydroxyphenol methylase (EC 2.1.1.222). Genes: ubiG (F1193_13225, A0A5M6HQY3)
  a 3-demethylubiquinol + S-adenosyl-L-methionine = a ubiquinol + S-adenosyl-L-homocysteine + H(+) [RHEA:44380]
  a 3-(all-trans-polyprenyl)benzene-1,2-diol + S-adenosyl-L-methionine = a 2-methoxy-6-(all-trans-polyprenyl)phenol + S-adenosyl-L-homocysteine + H(+) [RHEA:31411]
Other members. Genes: F1193_10780 (A0A5M6HWX7), F1193_09560 (A0A5M6I015), ubiB (F1193_08015, A0A5M6I214), ubiU (F1193_03410, A0A5M6I3V4), ubiV (F1193_03405, A0A5M6I450)
